# Virion - Herpesvirus - Chanodichthys erythropterus (predatory carp)
KEGG pathway cery03266
Organism: Chanodichthys erythropterus (predatory carp) (Eukaryotes > Animals > Fishes > Cypriniformes)
Projected from a reference pathway through KEGG orthologs, so not all of it need apply to this organism.
Class: Genetic Information Processing > Information processing in viruses

[Genes]
ide (137020433): insulysin [K01408; EC 3.4.24.56]
137024772: tumor necrosis factor receptor superfamily member 14 [K05152]
137027021: tumor necrosis factor receptor superfamily member 14 [K05152]
137027024: tumor necrosis factor receptor superfamily member 14 [K05152]
137027025: tumor necrosis factor receptor superfamily member 14 [K05152]
137027027: tumor necrosis factor receptor superfamily member 14 [K05152]
nectin1a (137013025): poliovirus receptor-related protein 1 [K06081]
nectin1b (137023093): poliovirus receptor-related protein 1 [K06081]
itga5 (137009189): (RefSeq) integrin alpha-5 [K06484]
itgb3b (137007436): integrin beta-3b [K06493]
itgb3a (137017442): integrin beta-3a isoform X1 [K06493]
si:ch73-22o12.1 (137032289): poliovirus receptor-related protein 2 [K06531]
pvrl2l (137037352): poliovirus receptor-related protein 2 [K06531]
igf2r (137019162): cation-independent mannose-6-phosphate receptor [K06564]
